A KEGG organism pathway
Organism: Sulfurospirillum deleyianum (Prokaryotes > Bacteria > Campylobacterota > Sulfurospirillum)
Genes are placed on KEGG's reference pathway by orthology. The organism may not use every step.

Reaction sequence 1:
(1) Pyruvate => (S)-2-Acetolactate. (S)-2-Acetolactate + CO2 <=> 2 Pyruvate (R00226, EC 2.2.1.6). Catalysed by acetolactate synthase I/II/III large subunit: Sdel_1296; acetolactate synthase I/III small subunit: Sdel_1295.
(2) (S)-2-Acetolactate <=> 3-Hydroxy-3-methyl-2-oxobutanoic acid (R05071, EC 1.1.1.86). Catalysed by ketol-acid reductoisomerase: Sdel_0867.
(3) 3-Hydroxy-3-methyl-2-oxobutanoic acid <=> (R)-2,3-Dihydroxy-3-methylbutanoate. (R)-2,3-Dihydroxy-3-methylbutanoate + NADP+ <=> 3-Hydroxy-3-methyl-2-oxobutanoic acid + NADPH + H+ (R04440, EC 1.1.1.86). Catalysed by ketol-acid reductoisomerase: Sdel_0867.
Alternative to steps 2-3: (S)-2-Acetolactate => (R)-2,3-Dihydroxy-3-methylbutanoate. (R)-2,3-Dihydroxy-3-methylbutanoate + NADP+ <=> (S)-2-Acetolactate + NADPH + H+ (R04439, EC 1.1.1.86). Catalysed by ketol-acid reductoisomerase: Sdel_0867.
(4) (R)-2,3-Dihydroxy-3-methylbutanoate => 3-Methyl-2-oxobutanoic acid. (R)-2,3-Dihydroxy-3-methylbutanoate <=> 3-Methyl-2-oxobutanoic acid + H2O (R04441, EC 4.2.1.9). Catalysed by dihydroxy-acid dehydratase: Sdel_0041.
(5) 3-Methyl-2-oxobutanoic acid => L-Valine. L-Valine + 2-Oxoglutarate <=> 3-Methyl-2-oxobutanoic acid + L-Glutamate (R01214, EC 2.6.1.42). Catalysed by branched-chain amino acid aminotransferase: Sdel_0180.
(6) New starting compound: 2-Oxobutanoate => (S)-2-Aceto-2-hydroxybutanoate. Pyruvate + 2-Oxobutanoate <=> (S)-2-Aceto-2-hydroxybutanoate + CO2 (R08648, EC 2.2.1.6). Catalysed by acetolactate synthase I/II/III large subunit: Sdel_1296; acetolactate synthase I/III small subunit: Sdel_1295.
(7) (S)-2-Aceto-2-hydroxybutanoate <=> (R)-3-Hydroxy-3-methyl-2-oxopentanoate (R05069, EC 1.1.1.86). Catalysed by ketol-acid reductoisomerase: Sdel_0867.
(8) (R)-3-Hydroxy-3-methyl-2-oxopentanoate <=> (R)-2,3-Dihydroxy-3-methylpentanoate. (R)-2,3-Dihydroxy-3-methylpentanoate + NADP+ <=> (R)-3-Hydroxy-3-methyl-2-oxopentanoate + NADPH + H+ (R05068, EC 1.1.1.86). Catalysed by ketol-acid reductoisomerase: Sdel_0867.
(9) (R)-2,3-Dihydroxy-3-methylpentanoate => (S)-3-Methyl-2-oxopentanoic acid. (R)-2,3-Dihydroxy-3-methylpentanoate <=> (S)-3-Methyl-2-oxopentanoic acid + H2O (R05070, EC 4.2.1.9). Catalysed by dihydroxy-acid dehydratase: Sdel_0041.
(10) (S)-3-Methyl-2-oxopentanoic acid => L-Isoleucine. L-Isoleucine + 2-Oxoglutarate <=> (S)-3-Methyl-2-oxopentanoic acid + L-Glutamate (R02199, EC 2.6.1.42). Catalysed by branched-chain amino acid aminotransferase: Sdel_0180.

Reaction sequence 2:
(1) 3-Methyl-2-oxobutanoic acid + Acetyl-CoA => alpha-Isopropylmalate. alpha-Isopropylmalate + CoA <=> Acetyl-CoA + 3-Methyl-2-oxobutanoic acid + H2O (R01213, EC 2.3.3.13). Catalysed by 2-isopropylmalate synthase: Sdel_1758.
(2) alpha-Isopropylmalate <=> (2R,3S)-3-Isopropylmalate. alpha-Isopropylmalate <=> 2-Isopropylmaleate + H2O (R03968, EC 4.2.1.33). Catalysed by 3-isopropylmalate/(R)-2-methylmalate dehydratase large subunit: Sdel_2259; 3-isopropylmalate/(R)-2-methylmalate dehydratase small subunit: Sdel_1517. Then: (2R,3S)-3-Isopropylmalate <=> 2-Isopropylmaleate + H2O (R04001, EC 4.2.1.33). Catalysed by 3-isopropylmalate/(R)-2-methylmalate dehydratase large subunit: Sdel_2259; 3-isopropylmalate/(R)-2-methylmalate dehydratase small subunit: Sdel_1517.
(3) (2R,3S)-3-Isopropylmalate => 4-Methyl-2-oxopentanoate. (2R,3S)-3-Isopropylmalate + NAD+ <=> (2S)-2-Isopropyl-3-oxosuccinate + NADH + H+ (R04426, EC 1.1.1.85). Catalysed by 3-isopropylmalate dehydrogenase: Sdel_1516. Then: 4-Methyl-2-oxopentanoate + CO2 <=> (2S)-2-Isopropyl-3-oxosuccinate (R01652). Non-enzymatic.

Reaction sequence 3 (genes listed for only part of it):
(1) Pyruvate => (R)-2-Methylmalate. Reaction R07399. No gene is listed for this step.
(2) (R)-2-Methylmalate => 2-Methylmaleate. (R)-2-Methylmalate <=> 2-Methylmaleate + H2O (R03896, EC 4.2.1.35). Catalysed by 3-isopropylmalate/(R)-2-methylmalate dehydratase large subunit: Sdel_2259; 3-isopropylmalate/(R)-2-methylmalate dehydratase small subunit: Sdel_1517.
(3) 2-Methylmaleate => D-erythro-3-Methylmalate. 2-Methylmaleate + H2O <=> D-erythro-3-Methylmalate (R03898, EC 4.2.1.35). Catalysed by 3-isopropylmalate/(R)-2-methylmalate dehydratase large subunit: Sdel_2259; 3-isopropylmalate/(R)-2-methylmalate dehydratase small subunit: Sdel_1517.
(4) D-erythro-3-Methylmalate => 2-Oxobutanoate. 2-Oxobutanoate + CO2 + NADH + H+ <=> D-erythro-3-Methylmalate + NAD+ (R00994, EC 1.1.1.85). Catalysed by 3-isopropylmalate dehydrogenase: Sdel_1516.

Further reactions:
L-Threonine => 2-Oxobutanoate. L-Threonine <=> 2-Oxobutanoate + Ammonia (R00996, EC 4.3.1.19). Catalysed by threonine dehydratase: Sdel_1014.
L-Leucine <=> 4-Methyl-2-oxopentanoate. L-Leucine + 2-Oxoglutarate <=> 4-Methyl-2-oxopentanoate + L-Glutamate (R01090, EC 2.6.1.42). Catalysed by branched-chain amino acid aminotransferase: Sdel_0180.

Compounds on the reference map, across all species:
Pyruvate; Acetyl-CoA; 2-Oxobutanoate; L-Leucine; 3-Methyl-2-oxobutanoic acid; L-Valine; L-Threonine; 4-Methyl-2-oxopentanoate; L-Isoleucine; (S)-3-Methyl-2-oxopentanoic acid; 2-Methylmaleate; alpha-Isopropylmalate; (R)-2-Methylmalate; 2-Isopropylmaleate; 3-Hydroxy-3-methyl-2-oxobutanoic acid; (2S)-2-Isopropyl-3-oxosuccinate; (R)-2,3-Dihydroxy-3-methylbutanoate; (2R,3S)-3-Isopropylmalate; (S)-2-Aceto-2-hydroxybutanoate; (R)-2,3-Dihydroxy-3-methylpentanoate; (S)-2-Acetolactate; D-erythro-3-Methylmalate; (R)-3-Hydroxy-3-methyl-2-oxopentanoate

The pathway described above: Valine, leucine and isoleucine biosynthesis - Sulfurospirillum deleyianum
KEGG pathway sdl00290
Class: Metabolism > Amino acid metabolism

Modules complete in this genome:
Valine/isoleucine biosynthesis, pyruvate => valine / 2-oxobutanoate => isoleucine (M00019)
Isoleucine biosynthesis, threonine => 2-oxobutanoate => isoleucine (M00570)
Leucine biosynthesis, 2-oxoisovalerate => 2-oxoisocaproate (M00432)

Related pathways:
Glycine, serine and threonine metabolism; Valine, leucine and isoleucine degradation; Pyruvate metabolism
